Mitochondrial fatty acid beta-oxidation in Ardeotis kori

Class: Lipid metabolism. Proteins placed by automatic annotation (unreviewed entries).

Member: long-chain-acyl-CoA dehydrogenase (EC 1.3.8.8). Genes: Acadl (ARDKOR_R11882, A0A7K8KRN4)
  hexanoyl-CoA + oxidized [electron-transfer flavoprotein] + H(+) = (2E)-hexenoyl-CoA + reduced [electron-transfer flavoprotein] [RHEA:43464]
  tetradecanoyl-CoA + oxidized [electron-transfer flavoprotein] + H(+) = (2E)-tetradecenoyl-CoA + reduced [electron-transfer flavoprotein] [RHEA:47316]
  oxidized [electron-transfer flavoprotein] + hexadecanoyl-CoA + H(+) = (2E)-hexadecenoyl-CoA + reduced [electron-transfer flavoprotein] [RHEA:43448]
  dodecanoyl-CoA + oxidized [electron-transfer flavoprotein] + H(+) = (2E)-dodecenoyl-CoA + reduced [electron-transfer flavoprotein] [RHEA:47296]
  decanoyl-CoA + oxidized [electron-transfer flavoprotein] + H(+) = (2E)-decenoyl-CoA + reduced [electron-transfer flavoprotein] [RHEA:48176]
  octanoyl-CoA + oxidized [electron-transfer flavoprotein] + H(+) = (2E)-octenoyl-CoA + reduced [electron-transfer flavoprotein] [RHEA:48180]
  a long-chain 2,3-saturated fatty acyl-CoA + oxidized [electron-transfer flavoprotein] + H(+) = a long-chain (2E)-enoyl-CoA + reduced [electron-transfer flavoprotein] [RHEA:17721]
  octadecanoyl-CoA + oxidized [electron-transfer flavoprotein] + H(+) = (2E)-octadecenoyl-CoA + reduced [electron-transfer flavoprotein] [RHEA:47240]
  eicosanoyl-CoA + oxidized [electron-transfer flavoprotein] + H(+) = (2E)-eicosenoyl-CoA + reduced [electron-transfer flavoprotein] [RHEA:47236]
  oxidized [electron-transfer flavoprotein] + (9Z)-octadecenoyl-CoA + H(+) = (2E,9Z)-octadecadienoyl-CoA + reduced [electron-transfer flavoprotein] [RHEA:47300]
  docosanoyl-CoA + oxidized [electron-transfer flavoprotein] + H(+) = (2E)-docosenoyl-CoA + reduced [electron-transfer flavoprotein] [RHEA:47228]
  (5Z)-tetradecenoyl-CoA + oxidized [electron-transfer flavoprotein] + H(+) = (2E,5Z)-tetradecadienoyl-CoA + reduced [electron-transfer flavoprotein] [RHEA:47448]
  tetracosanoyl-CoA + oxidized [electron-transfer flavoprotein] + H(+) = (2E)-tetracosenoyl-CoA + reduced [electron-transfer flavoprotein] [RHEA:47232]
